Vesicle trafficking > post-Golgi trafficking > target membrane fusion > membrane fusion complexes > R-type SNARE longin components
Aquilegia oxysepala, MapMan bin assignment (PLAZA 5.0)

Identifier: 22.3.5.1.5
Parent bin: Vesicle trafficking > post-Golgi trafficking > target membrane fusion > membrane fusion complexes
Child terms with annotated genes: Vesicle trafficking > post-Golgi trafficking > target membrane fusion > membrane fusion complexes > R-type SNARE longin components > VAMP7-group component (7); Vesicle trafficking > post-Golgi trafficking > target membrane fusion > membrane fusion complexes > R-type SNARE longin components > YKT6-group component (1); Vesicle trafficking > post-Golgi trafficking > target membrane fusion > membrane fusion complexes > R-type SNARE longin components > SEC22-group component (3)

Vesicle trafficking > post-Golgi trafficking > target membrane fusion > membrane fusion complexes > R-type SNARE longin components > VAMP7-group component (7):
Aqoxy5G00062, Aqoxy2G01062, Aqoxy2G03003, Aqoxy7G03630, Aqoxy2G01111, Aqoxy4G02756, Aqoxy2G03763

Vesicle trafficking > post-Golgi trafficking > target membrane fusion > membrane fusion complexes > R-type SNARE longin components > YKT6-group component (1):
Aqoxy6G01790

Vesicle trafficking > post-Golgi trafficking > target membrane fusion > membrane fusion complexes > R-type SNARE longin components > SEC22-group component (3):
Aqoxy2G00243 Aqoxy2G04120 Aqoxy3G00883
